Cell cycle organisation > cytokinesis > cell-plate formation > SNARE cell-plate vesicle fusion complex > Qa-SNARE component KNOLLE
Glycine max, MapMan bin assignment (PLAZA 5.0)

Identifier: 13.4.2.3.1
Parent bin: Cell cycle organisation > cytokinesis > cell-plate formation > SNARE cell-plate vesicle fusion complex

Genes assigned to this bin (2):
- LOC100799493 (syntaxin-related protein KNOLLE)
- LOC100816016 (syntaxin-related protein KNOLLE)
